Archaeal ribosomal proteins in Amphibacillus xylanus NBRC 15112

Genome GCF_000307165.1 (Bacilli); 1 of 33 orthologous groups present.

- Rpl7Ae, Ribosomal protein L7Ae (RNA K-turn-binding protein) (COG1358): AXY_RS00660 (WP_041450061.1, 83 aa), AXY_RS07460 (WP_041450137.1, 101 aa)
Not found in this genome: RPP1A (COG2058), RPL13 (COG4352), RPL14A (COG2163), RPL15A (COG1632), RPL18A (COG1727), RPL19A (COG2147), RPL20A (COG2157), RPL21A (COG2139), RPL24A (COG2075), RPL30E (COG1911), RPL31A (COG2097), Rpl32e (COG1717), RPL34A (COG2174), Rpl35A (COG2451), RPL43A (COG1997), RPL37A (COG2126), RPL39 (COG2167), RPL40A (COG1552), RPL42A (COG1631), RPS3A (COG1890), RPS4A (COG1471), RPS6A (COG2125), RPS8A (COG2007), RPS17A (COG1383), RPS19A (COG2238), RPS24A (COG2004), RPS25 (COG4901), RPS26B (COG4830), RPS27ae (COG1998), RPS27A (COG2051), RPS28A (COG2053), RPS30 (COG4919)
